One subsystem of AGORA2 Bacteroides gallinarum DSM 18171 JCM 13658, a genome-scale metabolic model of Bacteroides gallinarum DSM 18171 JCM 13658, version 2.01: 12 reactions and 12 genes.

1. NAD Kinase, EC 2.7.1.23
   ATP + NAD+ → ADP + H+ + NADP+  (cytosol)
   Genes: JCM13658_RS12795

2. NAD kinase (dTTP), EC 2.7.1.23
   dTTP + NAD+ → dTDP + H+ + NADP+  (cytosol)
   Genes: JCM13658_RS12795

3. Purine-Nucleoside Phosphorylase, EC 2.4.2.-, 2.4.2.1
   phosphate + N-Ribosylnicotinamide ⇌ H+ + Nicotinamide + alpha-D-Ribose 1-phosphate  (cytosol)
   Genes: JCM13658_RS18595 or JCM13658_RS08885

4. nucleotide phosphatase, EC 2.4.2.1
   H+ + Nicotinate + alpha-D-Ribose 1-phosphate ⇌ Nicotinate D-ribonucleoside + phosphate  (cytosol)
   Genes: JCM13658_RS08885 or JCM13658_RS18595

5. Nicotinate D-Ribonucleoside Kinase, EC 2.7.1.173
   ATP + Nicotinate D-ribonucleoside → ADP + H+ + Nicotinate D-ribonucleotide  (cytosol)

6. Nicotinate-Nucleotide Adenylyltransferase, EC 2.7.7.1, 2.7.7.18
   ATP + H+ + Nicotinate D-ribonucleotide → Deamino-NAD+ + Diphosphate  (cytosol)
   Genes: JCM13658_RS09585

7. NAD synthase (nh3), EC 6.3.1.5, 6.3.5.1
   ATP + Deamino-NAD+ + Ammonium → AMP + H+ + NAD+ + Diphosphate  (cytosol)
   Genes: JCM13658_RS09605

8. NAD Synthase (Glutamine-Hydrolysing), EC 6.3.5.1
   ATP + Deamino-NAD+ + L-glutamine + H2O → AMP + L-glutamate + H+ + NAD+ + Diphosphate  (cytosol)
   Genes: JCM13658_RS09605

9. Nicotinate-nucleotide dimethylbenzimidazole phosphoribosyltransferase, EC 2.4.2.21
   5,6-Dimethylbenzimidazole + Nicotinate D-ribonucleotide → N1-(5-Phospho-alpha-D-ribosyl)-5,6-dimethylbenzimidazole + H+ + Nicotinate  (cytosol)
   Genes: JCM13658_RS04675

10. Nicotinate D-Ribonucleotide Phosphohydrolase, EC 3.1.3.-, 3.1.3.5
   H2O + Nicotinate D-ribonucleotide → Nicotinate D-ribonucleoside + phosphate  (cytosol)
   Genes: JCM13658_RS21500 or JCM13658_RS04875 or JCM13658_RS25810 or JCM13658_RS04870

11. quinolinate synthase, EC 4.1.99.-
   Dihydroxyacetone phosphate + Iminoaspartate → 2 H2O + phosphate + quinolinate(2-)  (cytosol)
   Genes: JCM13658_RS10335

12. Nicotinate-Nucleotide Diphosphorylase (Carboxylating), EC 2.4.2.19
   2 H+ + 5-Phospho-alpha-D-ribose 1-diphosphate + quinolinate(2-) → CO2 + Nicotinate D-ribonucleotide + Diphosphate  (cytosol)
   Genes: JCM13658_RS13070

Subsystem: NAD metabolism